Methanobacterium paludis SWAN-1
===============================

Carbohydrate-active enzymes of this genome, by CAZy family (locus or protein name [GenBank protein]).
Taxonomy ID: 868131
Lineage: cellular organisms; Archaea; Methanobacteriati; Methanobacteriota; Methanomada group; Methanobacteria; Methanobacteriales; Methanobacteriaceae; Methanobacterium
GlycosylTransferases (GT) in 44 proteins; Auxiliary Activitys (AA) in 1 proteins

GT1
  MSWAN_1509 [AEG18523.1]
GT2
  MSWAN_1521 [AEG18535.1]
  MSWAN_0178 [AEG17224.1]
  MSWAN_0924 [AEG17949.1]
  MSWAN_0929 [AEG17954.1]
  MSWAN_0934 [AEG17959.1]
  MSWAN_0935 [AEG17960.1]
  MSWAN_1270 [AEG18287.1]
  MSWAN_1332 [AEG18347.1]
  MSWAN_1341 [AEG18356.1]
  MSWAN_1390 [AEG18404.1]
  MSWAN_1522 [AEG18536.1]
  MSWAN_1592 [AEG18603.1]
  MSWAN_1593 [AEG18604.1]
  MSWAN_0930 [AEG17955.1]
  MSWAN_1281 [AEG18298.1]
  MSWAN_1585 [AEG18596.1]
GT2+GT1
  MSWAN_1822 [AEG18833.1]
GT2+GT4
  MSWAN_1587 [AEG18598.1]
GT4
  MSWAN_1277 [AEG18294.1]
  MSWAN_0926 [AEG17951.1]
  MSWAN_0925 [AEG17950.1]
  MSWAN_0932 [AEG17957.1]
  MSWAN_0933 [AEG17958.1]
  MSWAN_1274 [AEG18291.1]
  MSWAN_1275 [AEG18292.1]
  MSWAN_1276 [AEG18293.1]
  MSWAN_1345 [AEG18360.1]
  MSWAN_1347 [AEG18362.1]
  MSWAN_1366 [AEG18381.1]
  MSWAN_1524 [AEG18538.1]
  MSWAN_0928 [AEG17953.1]
  MSWAN_0931 [AEG17956.1]
  MSWAN_1343 [AEG18358.1]
  MSWAN_1365 [AEG18380.1]
  MSWAN_1368 [AEG18383.1]
GT20
  MSWAN_1540 [AEG18554.1]
GT28
  MSWAN_0585 [AEG17623.1]
GT66
  MSWAN_1515 [AEG18529.1]
  MSWAN_1516 [AEG18530.1]
  MSWAN_1855 [AEG18866.1]
GT81
  MSWAN_2308 [AEG19313.1]
AA18
  MSWAN_0297 [AEG17341.1]